L-methionine biosynthesis via de novo pathway in Lachnellula cervina

Class: Amino-acid biosynthesis. Proteins placed by automatic annotation (unreviewed entries).

Sub-pathway: L-homoserine from L-aspartate
Step 2 of 3: aspartate-semialdehyde dehydrogenase (EC 1.2.1.11). Genes: LCER1_G000849 (A0A7D8UTI9)
  L-aspartate 4-semialdehyde + phosphate + NADP(+) = 4-phospho-L-aspartate + NADPH + H(+) [RHEA:24284]
Step 3 of 3: homoserine dehydrogenase (EC 1.1.1.3). Genes: LCER1_G003641 (A0A7D8USB5)
  L-homoserine + NADP(+) = L-aspartate 4-semialdehyde + NADPH + H(+) [RHEA:15761]

Not placed at a step:
Other members. Genes: met26 (LCER1_G008570, A0A7D8UJD6)
